MapMan bin: Solute transport > carrier-mediated transport > BART superfamily > BASS family > small solute transporter (BASS)
Species: Beta vulgaris subsp. vulgaris
Database: MapMan bin assignment (MapMan store resource 534)
Identifier: 24.2.5.1.2
Parent bin: Solute transport > carrier-mediated transport > BART superfamily > BASS family

Genes assigned to this bin (2):
- bv_007710_rfey
- bv7_176210_tefh
